Porphyrin and chlorophyll metabolism in Eremothecium sinecaudum
Subsystem of ecModel_batch_improved (Yeast-Species-GEMs, ec_Eremothecium_sinecaudum_GEM), a genome-scale metabolic model of Eremothecium sinecaudum. It holds 14 reactions and 13 genes.

1. glutamyl-tRNA synthetase, EC 6.1.1.17
   ATP + L-glutamate + tRNA(Glu) -> AMP + diphosphate + Glu-tRNA(Glu)  (cytoplasm)
   Genes: A0A0X8HW74_9SACH

2. glutamyl-tRNA synthetase, EC 6.1.1.17
   ATP + L-glutamate + tRNA(Glu) -> AMP + diphosphate + Glu-tRNA(Glu)  (mitochondrion)
   Genes: A0A125RDX3_9SACH

3. 5-aminolevulinate synthase (No1)
   H+ [mitochondrion] + L-glycine [mitochondrion] + succinyl-CoA [mitochondrion] + 0.00042215 prot_A0A0X8HT60 [cytoplasm] -> 5-aminolevulinate [mitochondrion] + carbon dioxide [mitochondrion] + coenzyme A [mitochondrion]
   Genes: A0A0X8HT60_9SACH

4. porphobilinogen synthase (No1)
   2 5-aminolevulinate + 1.7253e-05 prot_A0A0X8HVP2 -> H+ + 2 H2O + porphobilinogen  (cytoplasm)
   Genes: A0A0X8HVP2_9SACH

5. hydroxymethylbilane synthase, EC 2.5.1.61
   H2O + 4 porphobilinogen -> 4 ammonium + preuroporphyrinogen  (cytoplasm)
   Genes: A0A0X8HT21_9SACH

6. uroporphyrinogen-III synthase, EC 4.2.1.75
   preuroporphyrinogen -> H2O + uroporphyrinogen III  (cytoplasm)
   Genes: A0A120K0P7_9SACH

7. uroporphyrinogen methyltransferase, EC 2.1.1.107
   2 S-adenosyl-L-methionine + uroporphyrinogen III -> H+ + precorrin-2 + 2 S-adenosyl-L-homocysteine  (cytoplasm)
   Genes: A0A120K189_9SACH

8. sirohydrochlorin dehydrogenase, EC 1.3.1.76, 4.99.1.4
   NAD + precorrin-2 -> H+ + NADH + sirohydrochlorin  (cytoplasm)
   Genes: A0A109UYF0_9SACH

9. sirohydrochlorin ferrochetalase, EC 1.3.1.76, 4.99.1.4
   iron(2+) + sirohydrochlorin -> 3 H+ + siroheme  (cytoplasm)
   Genes: A0A109UYF0_9SACH

10. uroporphyrinogen decarboxylase (uroporphyrinogen III) (No1)
   4 H+ + uroporphyrinogen III + 0.00087627 prot_A0A0X8HVW6 -> 4 carbon dioxide + coproporphyrinogen III  (cytoplasm)
   Genes: A0A0X8HVW6_9SACH

11. coproporphyrinogen oxidase (O2 required), EC 1.3.3.3
   coproporphyrinogen III + 2 H+ + oxygen -> 2 carbon dioxide + 2 H2O + protoporphyrinogen  (cytoplasm)
   Genes: A0A109V0S6_9SACH

12. protoporphyrinogen oxidase (No1)
   3 oxygen [mitochondrion] + 2 protoporphyrinogen [mitochondrion] + 4.6296e-05 prot_A0A109UZW3 [cytoplasm] -> 6 H2O [mitochondrion] + 2 protoporphyrin [mitochondrion]
   Genes: A0A109UZW3_9SACH

13. ferrochelatase (No1)
   iron(2+) [mitochondrion] + protoporphyrin [mitochondrion] + 0.00092593 prot_A0A109UYJ3 [cytoplasm] -> ferroheme b [mitochondrion] + 2 H+ [mitochondrion]
   Genes: A0A109UYJ3_9SACH

14. Heme O synthase, EC 2.5.1.-
   farnesyl diphosphate + ferroheme b + H2O -> diphosphate + heme o  (mitochondrion)
   Genes: A0A0X8HTF9_9SACH